Organism: Utricularia gibba
Source: MapMan bin assignment (PLAZA 5.0)

L-homocysteine S-methyltransferase activities (2):
unitig_746.g26787, unitig_899.g15195

S-methylmethionine cycle (4):
unitig_699.g19840, unitig_8.g3258, unitig_899.g14871, unitig_22.g5268

Salvage pathway (7):
unitig_747.g21222, unitig_699.g19268, unitig_0.g2353, unitig_578.g15672, unitig_21.g20017, unitig_32.g10824, unitig_748.g8328

MapMan bin: Amino acid metabolism > biosynthesis > aspartate family > aspartate-derived amino acids > methionine
Identifier: 4.1.2.2.6
Parent bin: Amino acid metabolism > biosynthesis > aspartate family > aspartate-derived amino acids
Child terms with annotated genes: Amino acid metabolism > biosynthesis > aspartate family > aspartate-derived amino acids > methionine > L-homocysteine S-methyltransferase activities (2); Amino acid metabolism > biosynthesis > aspartate family > aspartate-derived amino acids > methionine > S-methylmethionine cycle (4); Amino acid metabolism > biosynthesis > aspartate family > aspartate-derived amino acids > methionine > salvage pathway (7)
